A KEGG organism pathway
Organism: Glaesserella parasuis SH0165 (Prokaryotes > Bacteria > other Gammaproteobacteria > Glaesserella)
Derived from the reference map by orthology, which does not show that the pathway is active here.

[Reaction sequence 1]
(1) 5-(2-Hydroxyethyl)-4-methylthiazole => 4-Methyl-5-(2-phosphooxyethyl)thiazole. ATP + 5-(2-Hydroxyethyl)-4-methylthiazole <=> ADP + 4-Methyl-5-(2-phosphooxyethyl)thiazole (R04448, EC 2.7.1.50). Catalysed by hydroxyethylthiazole kinase: thiM (HAPS_1841).
(2) New starting compound: 4-Amino-5-hydroxymethyl-2-methylpyrimidine => 4-Amino-2-methyl-5-(phosphooxymethyl)pyrimidine. ATP + 4-Amino-5-hydroxymethyl-2-methylpyrimidine <=> ADP + 4-Amino-2-methyl-5-(phosphooxymethyl)pyrimidine (R03471, EC 2.7.1.49). Catalysed by hydroxymethylpyrimidine/phosphomethylpyrimidine kinase: thiD (HAPS_1840).
(3) 4-Amino-2-methyl-5-(phosphooxymethyl)pyrimidine => 4-Amino-5-hydroxymethyl-2-methylpyrimidine diphosphate. ATP + 4-Amino-2-methyl-5-(phosphooxymethyl)pyrimidine <=> ADP + 4-Amino-5-hydroxymethyl-2-methylpyrimidine diphosphate (R04509, EC 2.7.4.7). Catalysed by hydroxymethylpyrimidine/phosphomethylpyrimidine kinase: thiD.
(4) 4-Amino-5-hydroxymethyl-2-methylpyrimidine diphosphate + 4-Methyl-5-(2-phosphooxyethyl)thiazole => Thiamin monophosphate. 4-Amino-5-hydroxymethyl-2-methylpyrimidine diphosphate + 4-Methyl-5-(2-phosphooxyethyl)thiazole <=> Diphosphate + Thiamin monophosphate (R03223, EC 2.5.1.3). Catalysed by thiamine-phosphate pyrophosphorylase: thiE (HAPS_1839).

[Reaction sequence 2 (genes listed for only part of it)]
(1) Glycine + NAD+ => ADP-5-ethyl-4-methylthiazole-2-carboxylate. Reaction R12026. No gene is listed for this step.
(2) ADP-5-ethyl-4-methylthiazole-2-carboxylate => 2-(2-Carboxy-4-methylthiazol-5-yl)ethyl phosphate. Reaction R10711. No gene is listed for this step.
(3) New starting compound: Aminoimidazole ribotide => 4-Amino-2-methyl-5-(phosphooxymethyl)pyrimidine. Reaction R03472. No gene is listed for this step.
(4) 4-Amino-2-methyl-5-(phosphooxymethyl)pyrimidine => 4-Amino-5-hydroxymethyl-2-methylpyrimidine diphosphate. Reaction R04509 (thiD), as in step 3 of reaction sequence 1.
(5) 4-Amino-5-hydroxymethyl-2-methylpyrimidine diphosphate + 2-(2-Carboxy-4-methylthiazol-5-yl)ethyl phosphate => Thiamin monophosphate. 4-Amino-5-hydroxymethyl-2-methylpyrimidine diphosphate + 2-(2-Carboxy-4-methylthiazol-5-yl)ethyl phosphate <=> Thiamin monophosphate + Diphosphate + CO2 (R10712, EC 2.5.1.3). Catalysed by thiamine-phosphate pyrophosphorylase: thiE.
(6) Thiamin monophosphate => Thiamin diphosphate. ATP + Thiamin monophosphate <=> ADP + Thiamin diphosphate (R00617, EC 2.7.4.16). Catalysed by thiamine-monophosphate kinase: thiL (HAPS_2291).

[Further reactions]
* Adenylyl-[sulfur-carrier protein] => Thiocarboxy-[sulfur-carrier protein]. [Enzyme]-S-sulfanylcysteine + Adenylyl-[sulfur-carrier protein] + Reduced acceptor <=> AMP + Thiocarboxy-[sulfur-carrier protein] + [Enzyme]-cysteine + Acceptor (R07461, EC 2.8.1.4). Catalysed by tRNA uracil 4-sulfurtransferase: thiI (HAPS_0213).
* Thiamin monophosphate => Thiamine. Thiamin monophosphate + H2O <=> Thiamine + Orthophosphate (R02135, EC 3.1.3.100). Catalysed by ribosome biogenesis GTPase / thiamine phosphate phosphatase: engC (HAPS_1096).
* Thiamin diphosphate => Thiamin monophosphate. Thiamin diphosphate + H2O <=> Thiamin monophosphate + Orthophosphate (R00615, EC 3.6.1.-). Catalysed by ribosome biogenesis GTPase / thiamine phosphate phosphatase: engC.
* Thiamin diphosphate => Thiamin triphosphate. Thiamin diphosphate + ADP <=> Thiamin triphosphate + AMP (R11319, EC 2.7.4.3). Catalysed by adenylate kinase: adk (HAPS_2279).
* Thiamine => Thiamin monophosphate. ATP + Thiamine <=> ADP + Thiamin monophosphate (R02134, EC 2.7.1.89). Catalysed by thiamine kinase: licA (HAPS_1073).
* D-Glyceraldehyde 3-phosphate + Pyruvate => 1-Deoxy-D-xylulose 5-phosphate. Pyruvate + D-Glyceraldehyde 3-phosphate <=> 1-Deoxy-D-xylulose 5-phosphate + CO2 (R05636, EC 2.2.1.7). Catalysed by 1-deoxy-D-xylulose-5-phosphate synthase: dxs (HAPS_0107).
* [Enzyme]-cysteine + L-Cysteine => [Enzyme]-S-sulfanylcysteine. [Enzyme]-cysteine + L-Cysteine <=> [Enzyme]-S-sulfanylcysteine + L-Alanine (R07460, EC 2.8.1.7). Catalysed by cysteine desulfurase: iscS (HAPS_0053).

The pathway described above: Thiamine metabolism - Glaesserella parasuis SH0165
KEGG pathway hap00730
Class: Metabolism > Metabolism of cofactors and vitamins

[Modules complete in this genome]
* Thiamine salvage pathway, HMP/HET => TMP (M00899)
